Tetrahydrofolate biosynthesis in Pseudoselenomonas ruminantium

Class: Cofactor biosynthesis. Proteins placed by automatic annotation (unreviewed entries).

Sub-pathway: 2-amino-4-hydroxy-6-hydroxymethyl-7,8-dihydropteridine diphosphate from 7,8-dihydroneopterin triphosphate
Step 3 of 4: dihydroneopterin aldolase (EC 4.1.2.25). Genes: SAMN02910323_1340 (A0A1K1NFR4), SAMN02910323_2231 (A0A1K1PVF4)
  7,8-dihydroneopterin = 6-hydroxymethyl-7,8-dihydropterin + glycolaldehyde [RHEA:10540]
Step 4 of 4: 2-amino-4-hydroxy-6-hydroxymethyldihydropteridine diphosphokinase (EC 2.7.6.3). Genes: SAMN02910323_1339 (A0A1K1NFP8)
  6-hydroxymethyl-7,8-dihydropterin + ATP = (7,8-dihydropterin-6-yl)methyl diphosphate + AMP + H(+) [RHEA:11412]

Sub-pathway: 7,8-dihydrofolate from 2-amino-4-hydroxy-6-hydroxymethyl-7,8-dihydropteridine diphosphate and 4-aminobenzoate
Step 1 of 2: dihydropteroate synthase (EC 2.5.1.15). Genes: SAMN02910323_1341 (A0A1K1NFH0)
  (7,8-dihydropterin-6-yl)methyl diphosphate + 4-aminobenzoate = 7,8-dihydropteroate + diphosphate [RHEA:19949]
